Organism: Pseudomonas palleroniana. Proteins placed by automatic annotation (unreviewed entries).

Sub-pathway: AMP from ADP
Step 1 of 1: adenylate kinase (EC 2.7.4.3). Genes: adk (C9383_00615, A0A1H5HJJ2)
  AMP + ATP = 2 ADP [RHEA:12973]

Sub-pathway: AMP from adenine
Step 1 of 1: adenine phosphoribosyltransferase (EC 2.4.2.7). Genes: apt (C9383_27390, A0A1H5MWF0)
  AMP + diphosphate = 5-phospho-alpha-D-ribose 1-diphosphate + adenine [RHEA:16609]

Pathway: AMP biosynthesis via salvage pathway (purine metabolism) in Pseudomonas palleroniana.
